MapMan bin: Protein modification > lipidation > glycophosphatidylinositol (GPI) anchor addition > GPI pre-assembly > mannosyltransferase-I complex
Species: Aquilegia oxysepala
Database: MapMan bin assignment (PLAZA 5.0)
Identifier: 18.3.4.1.3
Parent bin: Protein modification > lipidation > glycophosphatidylinositol (GPI) anchor addition > GPI pre-assembly
Child terms with annotated genes: Protein modification > lipidation > glycophosphatidylinositol (GPI) anchor addition > GPI pre-assembly > mannosyltransferase-I complex > alpha-1,4-mannosyltransferase component PIG-M (4); Protein modification > lipidation > glycophosphatidylinositol (GPI) anchor addition > GPI pre-assembly > mannosyltransferase-I complex > stabilizing component PIG-X (1)

Protein modification > lipidation > glycophosphatidylinositol (GPI) anchor addition > GPI pre-assembly > mannosyltransferase-I complex > alpha-1,4-mannosyltransferase component PIG-M (4):
Aqoxy3G00619, Aqoxy3G01530, Aqoxy6G02901, Aqoxy3G01523

Protein modification > lipidation > glycophosphatidylinositol (GPI) anchor addition > GPI pre-assembly > mannosyltransferase-I complex > stabilizing component PIG-X (1):
Aqoxy1G01584
